D-tagatose 6-phosphate degradation in Clostridium chromiireducens

Class: Carbohydrate metabolism. Proteins placed by automatic annotation (unreviewed entries).

Sub-pathway: D-glyceraldehyde 3-phosphate and glycerone phosphate from D-tagatose 6-phosphate
Step 1 of 2: tagatose-6-phosphate kinase (EC 2.7.1.144). Genes: lacC_2 (CLCHR_39360, A0A1V4IEL8), rbsK_3 (CLCHR_07660, A0A1V4IZM9), lacC_1 (CLCHR_03200, A0A1V4J0Y7)
  D-tagatofuranose 6-phosphate + ATP = D-tagatofuranose 1,6-bisphosphate + ADP + H(+) [RHEA:12420]
